# Cell wall organisation > callose > regulatory beta-1,3 glucanase (BG_ppap)

Organism: Glycine max
Source: MapMan bin assignment (PLAZA 5.0)

Genes assigned to this bin (1):
- LOC100808209 (glucan endo-1,3-beta-glucosidase 11)

Identifier: 21.7.3
Parent bin: Cell wall organisation > callose
